Galactose metabolism in unclassified Christensenellaceae-Catabacteriaceae (metagenomic species pangenome msp_0751)
Subsystem of Gut microbiome atlas model msp_0751, a genome-scale metabolic model of unclassified Christensenellaceae-Catabacteriaceae (metagenomic species pangenome msp_0751). It holds 20 reactions.
The model file names no subsystems; reactions are grouped by the subsystem or pathway that their identifiers have in BiGG, VMH, KEGG or MetaCyc, so a group may be only a fragment of its pathway.

1. UDPglucose 4-epimerase (rxn00214), EC 5.1.3.2
   UDP-glucose <=> UDP-galactose  (cytosol)

2. UDP-D-galactopyranose furanomutase (rxn00358), EC 5.4.99.9
   UDP-galactose <=> UDP-D-galacto-1,4-furanose  (cytosol)

3. Galactosylglycerol galactohydrolase (rxn00819), EC 3.2.1.22
   H2O + Galactosylglycerol => Glycerol + Galactose  (cytosol)

4. ATP:D-galactose 1-phosphotransferase (rxn00808), EC 2.7.1.6
   ATP + Galactose => ADP + D-Galactose 1-phosphate  (cytosol)

5. 1-alpha-D-Galactosyl-myo-inositol galactohydrolase (rxn00890), EC 3.2.1.22
   H2O + Galactinol => Galactose + L-Inositol  (cytosol)

6. 1-alpha-D-Galactosyl-myo-inositol:sucrose (rxn01738), EC 2.4.1.82
   Sucrose + Galactinol <=> L-Inositol + Melitose  (cytosol)

7. 1-alpha-D-Galactosyl-myo-inositol:raffinose galactosyltransferase (rxn02451), EC 2.4.1.67
   Melitose + Galactinol <=> L-Inositol + Stachyose  (cytosol)

8. a-galactosidase (stachyose) (rxn02596), EC 3.2.1.22
   H2O + Stachyose => Galactose + Melitose  (cytosol)

9. Raffinose galactohydrolase (rxn00818), EC 3.2.1.22
   H2O + Melitose => Sucrose + Galactose  (cytosol)

10. alpha-D-Glucoside glucohydrolase (rxn00575), EC 3.2.1.20, 3.2.1.26, 3.2.1.48
   H2O + Sucrose => D-Glucose + D-Fructose  (cytosol)

11. Raffinose fructohydrolase (rxn01737), EC 3.2.1.26
   H2O + Melitose => D-Fructose + Melibiose  (cytosol)

12. alpha-D-Glucoside glucohydrolase (rxn00817), EC 3.2.1.20, 3.2.1.22
   H2O + Melibiose => D-Glucose + Galactose  (cytosol)

13. Stachyose fructohydrolase (rxn02597), EC 3.2.1.26
   H2O + Stachyose => D-Fructose + Manninotriose  (cytosol)

14. rxn03838, EC 3.2.1.22
   H2O + Manninotriose => Galactose + Melibiose  (cytosol)

15. Epimelibiose galactohydrolase (rxn00977), EC 3.2.1.22
   H2O + Epimelibiose => Galactose + D-Mannose  (cytosol)

16. Melibiitol galactohydrolase (rxn02093), EC 3.2.1.22
   H2O + Melibiitol => Galactose + Sorbitol  (cytosol)

17. ATP:D-tagatose-6-phosphate 1-phosphotransferase (rxn02314), EC 2.7.1.11, 2.7.1.144, 2.7.1.145, 2.7.1.56
   ATP + D-Tagatose 6-phosphate => ADP + D-Tagatose 1,6-biphosphate  (cytosol)

18. ITP:D-Tagatose 6-phosphate 1-phosphotransferase (rxn02317), EC 2.7.1.11
   ITP + D-Tagatose 6-phosphate <=> IDP + D-Tagatose 1,6-biphosphate  (cytosol)

19. CTP:D-Tagatose 6-phosphate 1-phosphotransferase (rxn02315), EC 2.7.1.11
   CTP + D-Tagatose 6-phosphate => CDP + D-Tagatose 1,6-biphosphate  (cytosol)

20. UTP:D-Tagatose 6-phosphate 1-phosphotransferase (rxn02316), EC 2.7.1.11
   UTP + D-Tagatose 6-phosphate => UDP + D-Tagatose 1,6-biphosphate  (cytosol)